One carbon pool by folate - Frankliniella occidentalis (western flower thrips)
KEGG pathway foc00670
Organism: Frankliniella occidentalis (western flower thrips) (Eukaryotes > Animals > Insects > other Insecta)
The steps and any description are KEGG's general ones. This genome's genes are matched to them by orthology.
Class: Metabolism > Metabolism of cofactors and vitamins

Betaine biosynthesis, choline => betaine (module M00555, complete in this genome):
1. Choline => Betaine aldehyde. Choline + Acceptor <=> Betaine aldehyde + Reduced acceptor (R01025, EC 1.1.99.1). Catalysed by choline dehydrogenase: 113216295.
2. Betaine aldehyde => Betaine. Betaine aldehyde + NAD+ + H2O <=> Betaine + NADH + 2 H+ (R02565, EC 1.2.1.8). Catalysed by aldehyde dehydrogenase family 7 member A1: Aldh7A1 (113204404). Alternatively: Betaine aldehyde + NADP+ + H2O <=> Betaine + NADPH + 2 H+ (R02566, EC 1.2.1.8). Catalysed by aldehyde dehydrogenase family 7 member A1: Aldh7A1.

C1-unit interconversion, eukaryotes (module M00141, partly present):
1. Tetrahydrofolate <=> 5,10-Methylenetetrahydrofolate. Reaction R00945. No gene is listed for this step.
2. 5,10-Methylenetetrahydrofolate <=> 5,10-Methenyltetrahydrofolate. 5,10-Methylenetetrahydrofolate + NADP+ <=> 5,10-Methenyltetrahydrofolate + NADPH (R01220, EC 1.5.1.5). Catalysed by methylenetetrahydrofolate dehydrogenase (NADP+) / methenyltetrahydrofolate cyclohydrolase / formyltetrahydrofolate synthetase: pug (113209893). Alternatively: 5,10-Methylenetetrahydrofolate + NAD+ <=> 5,10-Methenyltetrahydrofolate + NADH (R01218, EC 1.5.1.15). Catalysed by methylenetetrahydrofolate dehydrogenase(NAD+) / 5,10-methenyltetrahydrofolate cyclohydrolase: Nmdmc (113202740).
3. 5,10-Methenyltetrahydrofolate <=> 10-Formyltetrahydrofolate. 5,10-Methenyltetrahydrofolate + H2O <=> 10-Formyltetrahydrofolate + H+ (R01655, EC 3.5.4.9). Catalysed by methylenetetrahydrofolate dehydrogenase (NADP+) / methenyltetrahydrofolate cyclohydrolase / formyltetrahydrofolate synthetase: pug; methylenetetrahydrofolate dehydrogenase(NAD+) / 5,10-methenyltetrahydrofolate cyclohydrolase: Nmdmc.
4. 10-Formyltetrahydrofolate <=> Tetrahydrofolate. Tetrahydrofolate + Formate + ATP <=> ADP + Orthophosphate + 10-Formyltetrahydrofolate (R00943, EC 6.3.4.3). Catalysed by methylenetetrahydrofolate dehydrogenase (NADP+) / methenyltetrahydrofolate cyclohydrolase / formyltetrahydrofolate synthetase: pug.

Further reactions:
  Sarcosine => Glycine. Sarcosine + Tetrahydrofolate + Electron-transferring flavoprotein <=> Glycine + 5,10-Methylenetetrahydrofolate + Reduced electron-transferring flavoprotein (R00611, EC 1.5.8.3). Catalysed by sarcosine dehydrogenase: Sardh (113207710).
  L-Cystathionine => L-Cysteine. L-Cystathionine + H2O <=> L-Cysteine + Ammonia + 2-Oxobutanoate (R01001, EC 4.4.1.1). Catalysed by cystathionine gamma-lyase: 113203847.
  S-Adenosyl-L-homocysteine => L-Homocysteine. S-Adenosyl-L-homocysteine + H2O <=> Adenosine + L-Homocysteine (R00192, EC 3.13.2.1). Catalysed by adenosylhomocysteinase: Ahcy (113206074), 113211871.
  Tetrahydrofolate <=> 5,10-Methylenetetrahydrofolate. [Protein]-S8-aminomethyldihydrolipoyllysine + Tetrahydrofolate <=> Dihydrolipoylprotein + 5,10-Methylenetetrahydrofolate + Ammonia (R04125, EC 2.1.2.10). Catalysed by glycine cleavage system T protein (aminomethyltransferase): 113201701.
  5,10-Methylenetetrahydrofolate <=> Dihydrofolate. dUMP + 5,10-Methylenetetrahydrofolate <=> Dihydrofolate + dTMP (R02101, EC 2.1.1.45). Catalysed by thymidylate synthase: 113203633.
  Dihydrofolate <=> Tetrahydrofolate. Tetrahydrofolate + NAD+ <=> Dihydrofolate + NADH + H+ (R00936, EC 1.5.1.3). Catalysed by dihydrofolate reductase: Dhfr (113213702).
  Dihydrofolate <=> Tetrahydrofolate. Tetrahydrofolate + NADP+ <=> Dihydrofolate + NADPH + H+ (R00939, EC 1.5.1.3). Catalysed by dihydrofolate reductase: Dhfr.
  5,10-Methenyltetrahydrofolate => Folinic acid. Folinic acid <=> 5,10-Methenyltetrahydrofolate + H2O (R02300, EC 2.1.2.10). Catalysed by glycine cleavage system T protein (aminomethyltransferase): 113201701.
  Folinic acid => 5,10-Methenyltetrahydrofolate. ATP + Folinic acid + H+ <=> ADP + Orthophosphate + 5,10-Methenyltetrahydrofolate (R02301, EC 6.3.3.2). Catalysed by 5-formyltetrahydrofolate cyclo-ligase: Mthfs (113217580).
  5,10-Methenyltetrahydrofolate => Tetrahydrofolate. 5'-Phosphoribosylglycinamide + 5,10-Methenyltetrahydrofolate + H2O <=> 5'-Phosphoribosyl-N-formylglycinamide + Tetrahydrofolate (R04326, EC 2.1.2.2). Catalysed by phosphoribosylamine--glycine ligase / phosphoribosylglycinamide formyltransferase / phosphoribosylformylglycinamidine cyclo-ligase: Gart (113209951).
  10-Formyltetrahydrofolate => Tetrahydrofolate. 10-Formyltetrahydrofolate + NADP+ + H2O <=> Tetrahydrofolate + CO2 + NADPH + H+ (R00941, EC 1.5.1.6). Catalysed by formyltetrahydrofolate dehydrogenase: 113209527.
  10-Formyltetrahydrofolate <=> Tetrahydrofolate. 10-Formyltetrahydrofolate + 5'-Phosphoribosylglycinamide <=> Tetrahydrofolate + 5'-Phosphoribosyl-N-formylglycinamide (R04325, EC 2.1.2.2). Catalysed by phosphoribosylamine--glycine ligase / phosphoribosylglycinamide formyltransferase / phosphoribosylformylglycinamidine cyclo-ligase: Gart.
  10-Formyltetrahydrofolate <=> Tetrahydrofolate. 10-Formyltetrahydrofolate + 1-(5'-Phosphoribosyl)-5-amino-4-imidazolecarboxamide <=> Tetrahydrofolate + 1-(5'-Phosphoribosyl)-5-formamido-4-imidazolecarboxamide (R04560, EC 2.1.2.3). Catalysed by phosphoribosylaminoimidazolecarboxamide formyltransferase / IMP cyclohydrolase: 113208865.
  Glycine + S-Adenosyl-L-methionine => Sarcosine + S-Adenosyl-L-homocysteine. S-Adenosyl-L-methionine + Glycine <=> S-Adenosyl-L-homocysteine + Sarcosine (R00367, EC 2.1.1.20). Catalysed by glycine N-methyltransferase: 113213148.
  L-Homocysteine => L-Methionine. S-Methyl-L-methionine + L-Homocysteine <=> 2 L-Methionine (R11063, EC 2.1.1.10). Catalysed by homocysteine S-methyltransferase: 113212832.
  Folate => Tetrahydrofolate. Tetrahydrofolate + 2 NAD+ <=> Folate + 2 NADH + 2 H+ (R00937, EC 1.5.1.3). Catalysed by dihydrofolate reductase: Dhfr.
  Folate => Tetrahydrofolate. Tetrahydrofolate + 2 NADP+ <=> Folate + 2 NADPH + 2 H+ (R00940, EC 1.5.1.3). Catalysed by dihydrofolate reductase: Dhfr.
  Folate <=> Dihydrofolate. Dihydrofolate + NAD+ <=> Folate + NADH + H+ (R02235, EC 1.5.1.3). Catalysed by dihydrofolate reductase: Dhfr.
  Folate <=> Dihydrofolate. Dihydrofolate + NADP+ <=> Folate + NADPH + H+ (R02236, EC 1.5.1.3). Catalysed by dihydrofolate reductase: Dhfr.

Other genes on the map:
  113216301: glycine cleavage system P protein (glycine dehydrogenase) [K00281; EC 1.4.4.2]
  113213499: dihydrolipoyl dehydrogenase, mitochondrial [K00382; EC 1.8.1.4]
  ppl (113202972): glycine cleavage system H protein [K02437]

Modules complete in this genome:
  Betaine biosynthesis, choline => betaine (M00555)
  Glycine cleavage system (M00621)
